Organism: Streptococcus minor. Proteins placed by automatic annotation (unreviewed entries).

Sub-pathway: D-glyceraldehyde 3-phosphate and glycerone phosphate from D-glucose
Step 2 of 4: glucose-6-phosphate isomerase (EC 5.3.1.9). Genes: pgi (EII38_04805, A0A3P1VBE8)
  alpha-D-glucose 6-phosphate = beta-D-fructose 6-phosphate [RHEA:11816]
Step 3 of 4: 6-phosphofructokinase (EC 2.7.1.11). Genes: pfkA (EII38_01745, A0A3P1VJB2)
  beta-D-fructose 6-phosphate + ATP = beta-D-fructose 1,6-bisphosphate + ADP + H(+) [RHEA:16109]

Sub-pathway: D-glyceraldehyde 3-phosphate from glycerone phosphate
Step 1 of 1: triose-phosphate isomerase (EC 5.3.1.1). Genes: tpiA (EII38_04145, A0A3P1VCR7)
  D-glyceraldehyde 3-phosphate = dihydroxyacetone phosphate [RHEA:18585]

Sub-pathway: pyruvate from D-glyceraldehyde 3-phosphate
Step 2 of 5: phosphoglycerate kinase (EC 2.7.2.3). Genes: pgk (EII38_07020, A0A3P1VFR4)
  (2R)-3-phosphoglycerate + ATP = (2R)-3-phospho-glyceroyl phosphate + ADP [RHEA:14801]
Step 3 of 5: phosphoglycerate mutase (2,3-diphosphoglycerate-dependent) (EC 5.4.2.11); phosphoglycerate mutase (2,3-diphosphoglycerate-independent) (EC 5.4.2.12). Genes: gpmA (EII38_03780, A0A3P1VCJ5)
  (2R)-2-phosphoglycerate = (2R)-3-phosphoglycerate [RHEA:15901]
Step 4 of 5: phosphopyruvate hydratase (EC 4.2.1.11). Genes: eno (EII38_02190, A0A3P1VFP1)
  (2R)-2-phosphoglycerate = phosphoenolpyruvate + H2O [RHEA:10164]
Step 5 of 5: pyruvate kinase (EC 2.7.1.40). Genes: pyk (EII38_01740, A0A3P1VE32)
  pyruvate + ATP = phosphoenolpyruvate + ADP + H(+) [RHEA:18157]

Pathway: glycolysis (carbohydrate degradation) in Streptococcus minor.
